EMBL GEMs marine actinobacterium PHSC20C1: Folate Metabolism
Organism: marine actinobacterium PHSC20C1
11 reactions and 9 genes.
The model file names no subsystems; reactions are grouped by the subsystem or pathway that their identifiers have in BiGG, VMH, KEGG or MetaCyc, so a group may be only a fragment of its pathway.

1. Folate reductase, EC 1.5.1.3
   NADPH + Folate => 7,8-Dihydrofolate + NADP+  (cytosol)
   Genes: WP_009771915.1

2. Glycolaldehyde dehydrogenase, EC 1.2.1.21
   Glycolaldehyde + H2O + NAD+ => Glycolate + 2 H+ + NADH  (cytosol)
   Genes: WP_009771873.1

3. 2-amino-4-hydroxy-6-hydroxymethyldihydropteridine diphosphokinase
   ATP + 2 Amino 4 hydroxy 6 hydroxymethyl 7 8 dihydropteridine => AMP + H+ + 2 Amino 4 hydroxy 6 hydroxymethyl 7 8 dihydropteridine diphosphate  (cytosol)
   Genes: WP_009773236.1

4. Dihydropteroate synthase, EC 2.5.1.15
   4-Aminobenzoate + 2 Amino 4 hydroxy 6 hydroxymethyl 7 8 dihydropteridine diphosphate => Dihydropteroate + Diphosphate  (cytosol)
   Genes: WP_009771748.1 or WP_009773236.1 or WP_009773238.1

5. Methylenetetrahydrofolate dehydrogenase (NADP), EC 1.5.1.5
   5,10-Methylenetetrahydrofolate + NADP+ <=> 5,10-Methenyltetrahydrofolate + NADPH  (cytosol)
   Genes: WP_009773006.1

6. Methenyltetrahydrofolate cyclohydrolase, EC 3.5.4.9
   H2O + 5,10-Methenyltetrahydrofolate <=> 10-Formyltetrahydrofolate + H+  (cytosol)
   Genes: WP_009773006.1

7. Formyltetrahydrofolate deformylase, EC 3.5.1.10
   10-Formyltetrahydrofolate + H2O => Formate + H+ + 5,6,7,8-Tetrahydrofolate  (cytosol)
   Genes: WP_009773011.1

8. Tetrahydrofolate aminomethyltransferase, EC 2.1.2.10
   H2O + 5,10-Methenyltetrahydrofolate => 5-Formyltetrahydrofolate + H+  (cytosol)

9. Aminomethyltransferase, EC 2.1.2.10
   5-Formyltetrahydrofolate + H+ => H2O + 5,10-Methenyltetrahydrofolate  (cytosol)
   Genes: WP_009774234.1

10. 5 formethyltetrahydrofolate cyclo ligase, EC 6.3.3.2
   5-Formyltetrahydrofolate + ATP => ADP + 5,10-Methenyltetrahydrofolate + Phosphate  (cytosol)
   Genes: WP_009772894.1

11. Methylenetetrahydrofolate dehydrogenase  NAD, EC 1.5.1.15
   5,10-Methylenetetrahydrofolate + NAD+ => 5,10-Methenyltetrahydrofolate + NADH  (cytosol)
   Genes: WP_009773006.1